L-leucine biosynthesis in Micromonospora siamensis

Class: Amino-acid biosynthesis. Proteins placed by automatic annotation (unreviewed entries).

Sub-pathway: L-leucine from 3-methyl-2-oxobutanoate
Step 1 of 4: 2-isopropylmalate synthase (EC 2.3.3.13). Genes: leuA (GA0074704_0336, A0A1C5GR10)
  3-methyl-2-oxobutanoate + acetyl-CoA + H2O = (2S)-2-isopropylmalate + CoA + H(+) [RHEA:21524]
Step 2 of 4: 3-isopropylmalate dehydratase (EC 4.2.1.33). Genes: leuD (GA0074704_1180, A0A1C5H718), leuD (GA0074704_1205, A0A1C5H7K6), leuC (GA0074704_1204, A0A1C5H7K9), leuC (GA0074704_1179, A0A1C5H8Q2), leuC (GA0074704_1599, A0A1C5HEQ4), leuD (GA0074704_1600, A0A1C5HET8)
  (2R,3S)-3-isopropylmalate = (2S)-2-isopropylmalate [RHEA:32287]
Step 3 of 4: 3-isopropylmalate dehydrogenase (EC 1.1.1.85). Genes: leuB (GA0074704_1201, A0A1C5H7R1)
  (2R,3S)-3-isopropylmalate + NAD(+) = 4-methyl-2-oxopentanoate + CO2 + NADH [RHEA:32271]
Step 4 of 4: branched-chain-amino-acid transaminase (EC 2.6.1.42). Genes: GA0074704_1946 (A0A1C5HLK9)
  L-leucine + 2-oxoglutarate = 4-methyl-2-oxopentanoate + L-glutamate [RHEA:18321]
  L-valine + 2-oxoglutarate = 3-methyl-2-oxobutanoate + L-glutamate [RHEA:24813]
  L-isoleucine + 2-oxoglutarate = (S)-3-methyl-2-oxopentanoate + L-glutamate [RHEA:24801]
Step 4 of 4: branched-chain-amino-acid transaminase (EC 2.6.1.42). Genes: GA0074704_4223 (A0A1C5J8A5)
  L-isoleucine + 2-oxoglutarate = (S)-3-methyl-2-oxopentanoate + L-glutamate [RHEA:24801]
  L-leucine + 2-oxoglutarate = 4-methyl-2-oxopentanoate + L-glutamate [RHEA:18321]
  L-valine + 2-oxoglutarate = 3-methyl-2-oxobutanoate + L-glutamate [RHEA:24813]
